Fatty acid biosynthesis in Corynebacterium flavescens

Class: Lipid metabolism. Proteins placed by automatic annotation (unreviewed entries).

Other members. Genes: acpP (CFLV_08790, A0A1L7CN73)
